L-proline degradation into L-glutamate in Novosphingobium fuchskuhlense

Class: Amino-acid degradation. Proteins placed by automatic annotation (unreviewed entries).

Sub-pathway: L-glutamate from L-proline
Step 2 of 2: L-glutamate gamma-semialdehyde dehydrogenase (EC 1.2.1.88); proline dehydrogenase (EC 1.5.5.2). Genes: putA (AQZ52_14890, A0A117USP9)
  L-glutamate 5-semialdehyde + NAD(+) + H2O = L-glutamate + NADH + 2 H(+) [RHEA:30235]
  L-proline + a quinone = (S)-1-pyrroline-5-carboxylate + a quinol + H(+) [RHEA:23784]
